Trehalose biosynthesis in Chitinophaga arvensicola

Class: Glycan biosynthesis. Proteins placed by automatic annotation (unreviewed entries).

Member: alpha,alpha-trehalose-phosphate synthase (UDP-forming) (EC 2.4.1.15). Genes: SAMN04488122_3889 (A0A1I0S618)
  D-glucose 6-phosphate + UDP-alpha-D-glucose = alpha,alpha-trehalose 6-phosphate + UDP + H(+) [RHEA:18889]
Other members. Genes: SAMN04488122_3288 (A0A1I0RRS7)
